Cytoskeleton organisation > microtubular network > microtubule Tubulin heterodimer formation > Augmin gamma-Tubulin Ring Complex recruiting complex > component AUG1
Chenopodium quinoa, MapMan bin assignment (MapMan store resource 546)

Identifier: 20.1.2.2.1
Parent bin: Cytoskeleton organisation > microtubular network > microtubule Tubulin heterodimer formation > Augmin gamma-Tubulin Ring Complex recruiting complex

Genes assigned to this bin (2):
- aur62030333-ra
- aur62031989-ra
